Chorismate biosynthesis in Companilactobacillus paralimentarius DSM 13238 = JCM 10415

Class: Metabolic intermediate biosynthesis. Proteins placed by automatic annotation (unreviewed entries).

Sub-pathway: chorismate from D-erythrose 4-phosphate and phosphoenolpyruvate
Step 4 of 7: shikimate dehydrogenase (NADP(+)) (EC 1.1.1.25); quinate/shikimate dehydrogenase [NAD(P)(+)] (EC 1.1.1.282); quinate/shikimate dehydrogenase (NAD(+)) (EC 1.1.1.24). Genes: aroE (FD33_GL000180, A0A0R1PD83), aroE (FD33_GL000179, A0A0R1PDW0)
  shikimate + NADP(+) = 3-dehydroshikimate + NADPH + H(+) [RHEA:17737]
  L-quinate + NAD(+) = 3-dehydroquinate + NADH + H(+) [RHEA:22364]
  shikimate + NAD(+) = 3-dehydroshikimate + NADH + H(+) [RHEA:17741]
Step 6 of 7: 3-phosphoshikimate 1-carboxyvinyltransferase (EC 2.5.1.19). Genes: aroA (FD33_GL001307, A0A0R1PQ41)
  3-phosphoshikimate + phosphoenolpyruvate = 5-O-(1-carboxyvinyl)-3-phosphoshikimate + phosphate [RHEA:21256]
